L-arginine biosynthesis in Thermosulfuriphilus ammonigenes

Class: Amino-acid biosynthesis. Proteins placed by automatic annotation (unreviewed entries).

Sub-pathway: N(2)-acetyl-L-ornithine from L-glutamate
Step 1 of 4: amino-acid N-acetyltransferase (EC 2.3.1.1); glutamate N-acetyltransferase (EC 2.3.1.35). Genes: argJ (G4V39_06315, A0A6G7PWA7)
  L-glutamate + acetyl-CoA = N-acetyl-L-glutamate + CoA + H(+) [RHEA:24292]
  N(2)-acetyl-L-ornithine + L-glutamate = N-acetyl-L-glutamate + L-ornithine [RHEA:15349]
Step 2 of 4: acetylglutamate kinase (EC 2.7.2.8). Genes: argB (G4V39_08655, A0A6G7PXM4)
  N-acetyl-L-glutamate + ATP = N-acetyl-L-glutamyl 5-phosphate + ADP [RHEA:14629]
Step 3 of 4: N-acetyl-gamma-glutamyl-phosphate reductase (EC 1.2.1.38). Genes: argC (G4V39_01865, A0A6G7PTT3)
  N-acetyl-L-glutamate 5-semialdehyde + phosphate + NADP(+) = N-acetyl-L-glutamyl 5-phosphate + NADPH + H(+) [RHEA:21588]
Step 4 of 4: acetylornithine transaminase (EC 2.6.1.11). Genes: argD (G4V39_04980, A0A6G7PW71)
  N(2)-acetyl-L-ornithine + 2-oxoglutarate = N-acetyl-L-glutamate 5-semialdehyde + L-glutamate [RHEA:18049]

Sub-pathway: carbamoyl phosphate from bicarbonate
Step 1 of 1: carbamoyl-phosphate synthase (glutamine-hydrolyzing) (EC 6.3.5.5). Genes: carA (G4V39_02870, A0A6G7PUQ1)
  hydrogencarbonate + L-glutamine + 2 ATP + H2O = carbamoyl phosphate + L-glutamate + 2 ADP + phosphate + 2 H(+) [RHEA:18633]
  L-glutamine + H2O = L-glutamate + NH4(+) [RHEA:15889]
Step 1 of 1: carbamoyl-phosphate synthase (glutamine-hydrolyzing) (EC 6.3.5.5); carbamoyl-phosphate synthase (ammonia) (EC 6.3.4.16). Genes: carB (G4V39_02875, A0A6G7PUM3)
  hydrogencarbonate + L-glutamine + 2 ATP + H2O = carbamoyl phosphate + L-glutamate + 2 ADP + phosphate + 2 H(+) [RHEA:18633]
  hydrogencarbonate + NH4(+) + 2 ATP = carbamoyl phosphate + 2 ADP + phosphate + 2 H(+) [RHEA:18029]

Sub-pathway: L-arginine from L-ornithine and carbamoyl phosphate
Step 2 of 3: argininosuccinate synthase (EC 6.3.4.5). Genes: argG (G4V39_06875, A0A6G7PX62)
  L-citrulline + L-aspartate + ATP = 2-(N(omega)-L-arginino)succinate + AMP + diphosphate + H(+) [RHEA:10932]
Step 3 of 3: argininosuccinate lyase (EC 4.3.2.1). Genes: argH (G4V39_05015, A0A6G7PVM4)
  2-(N(omega)-L-arginino)succinate = fumarate + L-arginine [RHEA:24020]
